Entner-Doudoroff pathway in Starkeya novella DSM 506

Genome GCF_000092925.1 (Alphaproteobacteria); 1 of 1 orthologous groups present.

- Eda, 2-keto-3-deoxy-6-phosphogluconate aldolase (COG0800; EC 4.1.2.14): SNOV_RS14875 (WP_013167778.1, 214 aa), SNOV_RS20280 (WP_013168845.1, 208 aa)
